Organism: Mycolicibacterium parafortuitum. Proteins placed by automatic annotation (unreviewed entries).

Member: 3-hydroxyisobutyrate dehydrogenase (EC 1.1.1.31). Genes: MPP7335_02133 (A0A375YH24)
  3-hydroxy-2-methylpropanoate + NAD(+) = 2-methyl-3-oxopropanoate + NADH + H(+) [RHEA:17681]

Pathway: L-valine degradation (amino-acid degradation) in Mycolicibacterium parafortuitum.
